Heme biosynthesis in Laceyella sacchari FBKL4.010

Genome GCA_002893785.1 (Bacilli); 12 of 14 orthologous groups present.

- GlnS, Glutamyl-tRNA synthetase (COG0008; EC 6.1.1.17): C1X05_01200 (AUS07609.1, 488 aa)
- HemA, Glutamyl-tRNA reductase (COG0373; EC 1.2.1.70): C1X05_05890 (AUS08405.1, 447 aa)
- HemL, Glutamate-1-semialdehyde aminotransferase (COG0001; EC 5.4.3.8): C1X05_02320 (AUS07770.1, 432 aa), C1X05_05925 (AUS08412.1, 430 aa)
- HemB, Delta-aminolevulinic acid dehydratase (porphobilinogen synthase) (COG0113; EC 4.2.1.24): C1X05_05915 (AUS08410.1, 324 aa)
- HemC, Porphobilinogen deaminase (COG0181; EC 2.5.1.61): C1X05_05905 (AUS08408.1, 308 aa)
- HemD, Uroporphyrinogen-III synthase (COG1587; EC 4.2.1.75): C1X05_05910 (AUS08409.1, 504 aa)
- HemE, Uroporphyrinogen-III decarboxylase (COG0407; EC 4.1.1.37): C1X05_10475 (AUS09207.1, 350 aa)
- HemN, Coproporphyrinogen III oxidase, SAM-dependent (COG0635; EC 1.3.98.3): C1X05_10385 (AUS10448.1, 503 aa), C1X05_12085 (AUS09480.1, 383 aa)
- HemY, Protoporphyrinogen IX oxidase (COG1232; EC 1.3.3.4): C1X05_10465 (AUS09205.1, 481 aa)
- HemJ, Protoporphyrinogen oxidase HemJ (COG1981; EC 1.3.99.-): C1X05_01710 (AUS07682.1, 151 aa)
- HemH, Protoheme ferro-lyase (ferrochelatase) (COG0276; EC 4.99.1.1): C1X05_10470 (AUS09206.1, 313 aa)
- CysG2, Siroheme synthase (precorrin-2 oxidase/ferrochelatase domain) (COG1648; EC 1.3.1.76): C1X05_05900 (AUS08407.1, 215 aa)
Not found in this genome: HemF (COG0408), FldA (COG0716)
